MapMan bin: RNA biosynthesis > transcriptional regulation > bZIP  transcription factor superfamily > transcription factor (DOG)
Species: Aegilops tauschii
Database: MapMan bin assignment (PLAZA 5.0)
Identifier: 15.5.4.2
Parent bin: RNA biosynthesis > transcriptional regulation > bZIP  transcription factor superfamily

Genes assigned to this bin (3):
- AET1Gv20943100
- AET3Gv20699400
- AET3Gv20227800
